Alpha-ribazole biosynthesis in Cutibacterium avidum ATCC 25577

Class: Nucleoside biosynthesis. Proteins placed by automatic annotation (unreviewed entries).

Sub-pathway: alpha-ribazole from 5,6-dimethylbenzimidazole
Step 1 of 2: nicotinate-nucleotide--dimethylbenzimidazole phosphoribosyltransferase (EC 2.4.2.21). Genes: cobT (HMPREF9153_1488, G4CY81)
  5,6-dimethylbenzimidazole + nicotinate beta-D-ribonucleotide = alpha-ribazole 5'-phosphate + nicotinate + H(+) [RHEA:11196]
